FAD biosynthesis in Mycolicibacterium insubricum

Class: Cofactor biosynthesis. Proteins placed by automatic annotation (unreviewed entries).

Sub-pathway: FAD from FMN
Step 1 of 1: FAD synthase (EC 2.7.7.2); riboflavin kinase (EC 2.7.1.26). Genes: BST26_04545 (A0A1X0DJE9)
  FMN + ATP + H(+) = FAD + diphosphate [RHEA:17237]
  riboflavin + ATP = FMN + ADP + H(+) [RHEA:14357]
